Organism: Vanilla planifolia
Source: MapMan bin assignment (PLAZA 5.0)

Genes assigned to this bin (2):
- HPP92_003208
- HPP92_005744

MapMan bin: Phytohormone action > signalling peptides > CRP (cysteine-rich-peptide) category > EC1-peptide activity > EC1-precursor polypeptide
Identifier: 11.10.2.5.1
Parent bin: Phytohormone action > signalling peptides > CRP (cysteine-rich-peptide) category > EC1-peptide activity
